Organism: Psychroserpens burtonensis. Proteins placed by automatic annotation (unreviewed entries).

Member: dTDP-4-dehydrorhamnose 3,5-epimerase (EC 5.1.3.13). Genes: rfbC (ES692_04405, A0A5C7B9B7)
  dTDP-4-dehydro-6-deoxy-alpha-D-glucose = dTDP-4-dehydro-beta-L-rhamnose [RHEA:16969]
Member: dTDP-4-dehydrorhamnose reductase (EC 1.1.1.133). Genes: ES692_01575 (A0A5C7BFK3), rfbD (ES692_04400, A0A5C7BHH3)
  dTDP-beta-L-rhamnose + NADP(+) = dTDP-4-dehydro-beta-L-rhamnose + NADPH + H(+) [RHEA:21796]

Pathway: dTDP-L-rhamnose biosynthesis (carbohydrate biosynthesis) in Psychroserpens burtonensis.
